L-serine biosynthesis in Candidatus Nitrosopelagicus brevis

Class: Amino-acid biosynthesis. Proteins placed by automatic annotation (unreviewed entries).

Other members. Genes: A7X95_00570 (A0A0A7V120)
